Protoheme biosynthesis in Histidinibacterium aquaticum

Class: Porphyrin-containing compound metabolism. Proteins placed by automatic annotation (unreviewed entries).

Sub-pathway: protoheme from protoporphyrin-IX
Step 1 of 1: protoporphyrin ferrochelatase (EC 4.98.1.1); coproporphyrin ferrochelatase (EC 4.99.1.9). Genes: hemH (F3S47_14110, A0A5J5GFK7)
  heme b + 2 H(+) = protoporphyrin IX + Fe(2+) [RHEA:22584]
  Fe-coproporphyrin III + 2 H(+) = coproporphyrin III + Fe(2+) [RHEA:49572]
